L-rhamnose metabolism in Parasedimentitalea marina

Class: Carbohydrate metabolism. Proteins placed by automatic annotation (unreviewed entries).

Member: L-rhamnose mutarotase (EC 5.1.3.32). Genes: rhaM (EBB79_03050, A0A3T0MYY2)
  alpha-L-rhamnose = beta-L-rhamnose [RHEA:25584]
